L-valine biosynthesis in Paxillus involutus ATCC 200175

Class: Amino-acid biosynthesis. Proteins placed by automatic annotation (unreviewed entries).

Sub-pathway: L-valine from pyruvate
Step 2 of 4: ketol-acid reductoisomerase (NADP(+)) (EC 1.1.1.86); ketol-acid reductoisomerase [NAD(P)(+)] (EC 1.1.1.383). Genes: PAXINDRAFT_171498 (A0A0C9T8L0)
  (2R)-2,3-dihydroxy-3-methylbutanoate + NADP(+) = (2S)-2-acetolactate + NADPH + H(+) [RHEA:22068]
  (2R,3R)-2,3-dihydroxy-3-methylpentanoate + NADP(+) = (S)-2-ethyl-2-hydroxy-3-oxobutanoate + NADPH + H(+) [RHEA:13493]
